One subsystem of EMBL GEMs Rhodococcus defluvii Ca11, a genome-scale metabolic model of Rhodococcus defluvii Ca11: 18 reactions and 42 genes.
The model file names no subsystems; reactions are grouped by the subsystem or pathway that their identifiers have in BiGG, VMH, KEGG or MetaCyc, so a group may be only a fragment of its pathway.

1. Calcium transport via ABC system, EC 3.6.3.8
   ATP [cytosol] + H2O [cytosol] + Calcium [extracellular space] → ADP [cytosol] + Calcium [cytosol] + H+ [cytosol] + Phosphate [cytosol]
   Genes: WP_031940120.1

2. Cytochrome oxidase bd (ubiquinol-8: 2 protons)
   2 H+ [cytosol] + 0.5 O2 [cytosol] + Ubiquinol-8 [cytosol] → H2O [cytosol] + Ubiquinone-8 [cytosol] + 2 H+ [extracellular space]
   Genes: WP_031936448.1 and WP_031936449.1 and WP_031936450.1 and WP_031936451.1

3. Glucose dehydrogenase (ubiquinone-8 as acceptor) (periplasm)
   Ubiquinone-8 [cytosol] + D-Glucose [periplasm] + H2O [periplasm] → Ubiquinol-8 [cytosol] + D-Gluconate [periplasm] + H+ [periplasm]
   Genes: WP_051918883.1 or WP_081880636.1

4. L-Lactate dehydrogenase (ubiquinone), EC 1.1.2.3
   L-Lactate + Ubiquinone-8 → Pyruvate + Ubiquinol-8  (cytosol)
   Genes: WP_031937836.1 or (WP_031938460.1 and WP_031938461.1 and WP_031938462.1)

5. Pyruvate oxidase
   H2O + Pyruvate + Ubiquinone-8 → Acetate + CO2 + Ubiquinol-8  (cytosol)
   Genes: WP_031937117.1

6. NADH dehydrogenase (ubiquinone-8 )
   H+ + Nicotinamide adenine dinucleotide - reduced + Ubiquinone-8 → Nicotinamide adenine dinucleotide + Ubiquinol-8  (cytosol)
   Genes: WP_031937025.1 or WP_031939078.1

7. NADH dehydrogenase (demethylmenaquinone-8 & 0 protons)
   2-Demethylmenaquinone 8 + H+ + Nicotinamide adenine dinucleotide - reduced → 2-Demethylmenaquinol 8 + Nicotinamide adenine dinucleotide  (cytosol)
   Genes: WP_031939078.1

8. NADPH Quinone Reductase (Ubiquinone-8)
   H+ + Nicotinamide adenine dinucleotide phosphate - reduced + Ubiquinone-8 → Nicotinamide adenine dinucleotide phosphate + Ubiquinol-8  (cytosol)
   Genes: WP_031938773.1

9. NAD transhydrogenase, EC 1.6.1.3
   Nicotinamide adenine dinucleotide + Nicotinamide adenine dinucleotide phosphate - reduced → Nicotinamide adenine dinucleotide - reduced + Nicotinamide adenine dinucleotide phosphate  (cytosol)
   Genes: WP_031938419.1 and WP_031938420.1 and WP_031938421.1

10. Nitrate reductase (Ubiquinol-8)
   2 H+ [cytosol] + Nitrate [cytosol] + Ubiquinol-8 [cytosol] → H2O [cytosol] + Nitrite [cytosol] + Ubiquinone-8 [cytosol] + 2 H+ [extracellular space]
   Genes: WP_031939220.1 and WP_031939221.1 and WP_031939222.1 and WP_031939223.1

11. Nitrite Reductase (NADH), EC 1.7.1.4
   5 H+ + 3 Nicotinamide adenine dinucleotide - reduced + Nitrite → 2 H2O + 3 Nicotinamide adenine dinucleotide + Ammonium  (cytosol)
   Genes: (WP_031938544.1 and WP_081880602.1) or (WP_031937430.1 and WP_031937431.1 and WP_031938278.1)

12. QRr
   H+ + Nicotinamide adenine dinucleotide phosphate - reduced + Ubiquinone → Nicotinamide adenine dinucleotide phosphate + Ubiquinol  (cytosol)
   Genes: WP_031939140.1

13. Thioredoxin reductase (NADPH), EC 1.8.1.9
   H+ + Nicotinamide adenine dinucleotide phosphate - reduced + Oxidized thioredoxin → Nicotinamide adenine dinucleotide phosphate + Reduced thioredoxin  (cytosol)
   Genes: WP_031936440.1 or WP_031936532.1 or WP_031938905.1 or WP_031940384.1 or WP_031940506.1 or (WP_031936717.1 and WP_031940505.1)

14. CYO1a
   2 H+ [cytosol] + 2 Ferricytochrome c [cytosol] + Ubiquinol [cytosol] → 2 H+ [extracellular space] + 2 Ferrocytochrome c C42H53FeN8O6S2 [cytosol] + Ubiquinone [cytosol]
   Genes: WP_031937039.1 and WP_031937040.1 and WP_051918483.1

15. CYO1b
   0.5 O2 + 2 Ferrocytochrome c C42H53FeN8O6S2 → H2O + 2 Ferricytochrome c  (cytosol)
   Genes: WP_031937042.1 and WP_031937496.1 and WP_081880564.1 and WP_081880733.1

16. L-Lactate dehydrogenase (menaquinone), EC 1.1.2.3
   L-Lactate + Menaquinone 8 → Menaquinol 8 + Pyruvate  (cytosol)
   Genes: WP_031937836.1 or (WP_031938460.1 and WP_031938461.1 and WP_031938462.1)

17. Nitrate reductase (Menaquinol-8)
   2 H+ [cytosol] + Menaquinol 8 [cytosol] + Nitrate [cytosol] → H2O [cytosol] + Menaquinone 8 [cytosol] + Nitrite [cytosol] + 2 H+ [extracellular space]
   Genes: WP_031939220.1 and WP_031939221.1 and WP_031939222.1 and WP_031939223.1

18. NADH dehydrogenase (menaquinone-8 & 0 protons)
   H+ + Menaquinone 8 + Nicotinamide adenine dinucleotide - reduced → Menaquinol 8 + Nicotinamide adenine dinucleotide  (cytosol)
   Genes: WP_031939078.1

Subsystem: Oxidative Phosphorylation